Organism: Rhodococcus coprophilus. Proteins placed by automatic annotation (unreviewed entries).

Member: 5-amino-6-(D-ribitylamino)uracil--L-tyrosine 4-hydroxyphenyl transferase (EC 2.5.1.147); 7,8-didemethyl-8-hydroxy-5-deazariboflavin synthase (EC 4.3.1.32). Genes: NCTC10994_01473 (A0A2X4TT76)
  5-amino-6-(D-ribitylamino)uracil + L-tyrosine + S-adenosyl-L-methionine = 5-amino-5-(4-hydroxybenzyl)-6-(D-ribitylimino)-5,6-dihydrouracil + 2-iminoacetate + 5'-deoxyadenosine + L-methionine + H(+) [RHEA:55200]
  5-amino-5-(4-hydroxybenzyl)-6-(D-ribitylimino)-5,6-dihydrouracil + S-adenosyl-L-methionine = 7,8-didemethyl-8-hydroxy-5-deazariboflavin + 5'-deoxyadenosine + L-methionine + NH4(+) + H(+) [RHEA:55204]

Pathway: coenzyme F0 biosynthesis (cofactor biosynthesis) in Rhodococcus coprophilus.
